Organism: Amborella trichopoda
Source: MapMan bin assignment (PLAZA 5.0)

CDP-ethanolamine pathway (6):
ATR0580G393 ATR0626G162 ATR0691G169 ATR0772G131 ATR1127G128 ATR1156G060

Extramitochondrial phosphatidylserine decarboxylation pathway (1):
ATR1136G049

Mitochondrial phosphatidylserine decarboxylation pathway (6):
ATR0051G046, ATR0307G105, ATR1136G048, ATR0605G298, ATR0317G025, ATR0661G561

Acyltransferase (2):
ATR0661G335 ATR0733G255

MapMan bin: Lipid metabolism > glycerolipid biosynthesis > phosphatidylethanolamine
Identifier: 5.2.4
Parent bin: Lipid metabolism > glycerolipid biosynthesis
Child terms with annotated genes: Lipid metabolism > glycerolipid biosynthesis > phosphatidylethanolamine > CDP-ethanolamine pathway (6); Lipid metabolism > glycerolipid biosynthesis > phosphatidylethanolamine > extramitochondrial phosphatidylserine decarboxylation pathway (1); Lipid metabolism > glycerolipid biosynthesis > phosphatidylethanolamine > mitochondrial phosphatidylserine decarboxylation pathway (6); Lipid metabolism > glycerolipid biosynthesis > phosphatidylethanolamine > lyso-phosphatidylethanolamine acyltransferase (LPEAT) (2)
